Organism: Lotus japonicus
Source: MapMan bin assignment (PLAZA 5.0)

Genes assigned to this bin (3):
- Lj3g0023929
- Lj5g0006527
- Lj6g0025502

MapMan bin: Photosynthesis > CAM/C4 photosynthesis > NAD-dependent malate dehydrogenase
Identifier: 1.4.2
Parent bin: Photosynthesis > CAM/C4 photosynthesis
